Organism: Sphingomonas lenta. Proteins placed by automatic annotation (unreviewed entries).

Member: acyl phosphate:glycerol-3-phosphate acyltransferase (EC 2.3.1.275). Genes: plsY (CKY28_08260, A0A2A2SEJ3)
  an acyl phosphate + sn-glycerol 3-phosphate = a 1-acyl-sn-glycero-3-phosphate + phosphate [RHEA:34075]
Member: phosphate acyltransferase (EC 2.3.1.274). Genes: plsX (CKY28_07790, A0A2A2SE37)
  a fatty acyl-[ACP] + phosphate = an acyl phosphate + holo-[ACP] [RHEA:42292]

Pathway: phospholipid metabolism (lipid metabolism) in Sphingomonas lenta.
